A KEGG organism pathway
Organism: Staphylococcus succinus (Prokaryotes > Bacteria > Bacilli > Staphylococcus)
Genes are placed on KEGG's reference pathway by orthology. The organism may not use every step.
Only part of this genome's gene assignments is listed here.

[Reactions]
  5-Oxoproline => L-Glutamate. ATP + 5-Oxoproline + 2 H2O <=> ADP + Orthophosphate + L-Glutamate (R00251, EC 3.5.2.9). Catalysed by 5-oxoprolinase (ATP-hydrolysing) subunit A: pxpA (ACSSAF_06145).
  NADP+ => NADPH. Isocitrate + NADP+ <=> 2-Oxoglutarate + CO2 + NADPH + H+ (R00267, EC 1.1.1.42). Catalysed by isocitrate dehydrogenase: icd (ACSSAF_05685).
  NADP+ => NADPH. 6-Phospho-D-gluconate + NADP+ <=> D-Ribulose 5-phosphate + CO2 + NADPH + H+ (R01528, EC 1.1.1.44). Catalysed by 6-phosphogluconate dehydrogenase: gndA (ACSSAF_06945).
  NADP+ => NADPH. beta-D-Glucose 6-phosphate + NADP+ <=> D-Glucono-1,5-lactone 6-phosphate + NADPH + H+ (R02736, EC 1.1.1.363, 1.1.1.49). Catalysed by glucose-6-phosphate 1-dehydrogenase: zwf (ACSSAF_06965).

Name of this pathway: Glutathione metabolism - Staphylococcus succinus
KEGG pathway ssuc00480
Class: Metabolism > Metabolism of other amino acids
